A KEGG organism pathway
Organism: Acinetobacter dispersus (Prokaryotes > Bacteria > other Gammaproteobacteria > Acinetobacter)
Genes are placed on KEGG's reference pathway by orthology. The organism may not use every step.
Only part of this genome's gene assignments is listed here.

Reaction sequence 1
(1) Anthranilate => Catechol. Anthranilate + Oxygen + NADH + H+ <=> Catechol + Ammonia + CO2 + NAD+ (R00823, EC 1.14.12.1). Catalysed by anthranilate 1,2-dioxygenase (deaminating, decarboxylating) large subunit: antA (FPL17_09685); anthranilate 1,2-dioxygenase (deaminating, decarboxylating) small subunit: antB (FPL17_09680); anthranilate 1,2-dioxygenase reductase component: antC (FPL17_09675). Alternatively: Anthranilate + Oxygen + NADPH + H+ <=> Catechol + Ammonia + CO2 + NADP+ (R00825, EC 1.14.12.1). Catalysed by anthranilate 1,2-dioxygenase (deaminating, decarboxylating) large subunit: antA; anthranilate 1,2-dioxygenase (deaminating, decarboxylating) small subunit: antB; anthranilate 1,2-dioxygenase reductase component: antC.

Further reactions
* 4-Hydroxy-3-methoxy-benzaldehyde => Vanillate. 4-Hydroxy-3-methoxy-benzaldehyde + NAD+ + H2O <=> Vanillate + NADH + H+ (R05699, EC 1.2.1.67). Catalysed by vanillin dehydrogenase: FPL17_05345.
* 4-Hydroxybenzaldehyde => 4-Hydroxybenzoate. 4-Hydroxybenzaldehyde + NAD+ + H2O <=> 4-Hydroxybenzoate + NADH + H+ (R01293, EC 1.2.1.28). Catalysed by benzaldehyde dehydrogenase (NAD): FPL17_05925.
* Benzaldehyde => Benzoate. Benzaldehyde + NAD+ + H2O <=> Benzoate + NADH + H+ (R01419, EC 1.2.1.28). Catalysed by benzaldehyde dehydrogenase (NAD): FPL17_05925.
* Crotonoyl-CoA => (S)-3-Hydroxybutanoyl-CoA. (S)-3-Hydroxybutanoyl-CoA <=> Crotonoyl-CoA + H2O (R03026, EC 4.2.1.17). Catalysed by enoyl-CoA hydratase: FPL17_05960, FPL17_13720.
* Benzamide => Benzoate. Benzamide + H2O <=> Benzoate + Ammonia (R05590, EC 3.5.1.4). Catalysed by amidase: FPL17_06420, FPL17_09155.

This pathway is Aminobenzoate degradation - Acinetobacter dispersus.
KEGG pathway ads00627
Class: Metabolism > Xenobiotics biodegradation and metabolism

Modules complete in this genome
* Anthranilate degradation, anthranilate => catechol (M00637)
